Peptidoglycan biosynthesis in Arcanobacterium bovis

Class: Cell wall biogenesis. Proteins placed by automatic annotation (unreviewed entries).

Member: D-alanine--D-alanine ligase (EC 6.3.2.4). Genes: ddl (EZJ44_04350, A0A4Q9V0B5), ddl (EZJ44_06870, A0A4Q9V0P3)
  2 D-alanine + ATP = D-alanyl-D-alanine + ADP + phosphate + H(+) [RHEA:11224]
Member: UDP-N-acetylmuramate dehydrogenase (EC 1.3.1.98). Genes: murB (EZJ44_00225, A0A4Q9V213)
  UDP-N-acetyl-alpha-D-muramate + NADP(+) = UDP-N-acetyl-3-O-(1-carboxyvinyl)-alpha-D-glucosamine + NADPH + H(+) [RHEA:12248]
Member: glutamate racemase (EC 5.1.1.3). Genes: murI (EZJ44_04455, A0A4Q9V0D6)
  L-glutamate = D-glutamate [RHEA:12813]
Member: UDP-N-acetylmuramoyl-L-alanine--D-glutamate ligase (EC 6.3.2.9). Genes: murD (EZJ44_02300, A0A4Q9V1V0)
  UDP-N-acetyl-alpha-D-muramoyl-L-alanine + D-glutamate + ATP = UDP-N-acetyl-alpha-D-muramoyl-L-alanyl-D-glutamate + ADP + phosphate + H(+) [RHEA:16429]
Member: UDP-N-acetylglucosamine 1-carboxyvinyltransferase (EC 2.5.1.7). Genes: murA (EZJ44_04355, A0A4Q9V092)
  phosphoenolpyruvate + UDP-N-acetyl-alpha-D-glucosamine = UDP-N-acetyl-3-O-(1-carboxyvinyl)-alpha-D-glucosamine + phosphate [RHEA:18681]
Member: UDP-N-acetylmuramate--L-alanine ligase (EC 6.3.2.8). Genes: murC (EZJ44_02315, A0A4Q9V158)
  UDP-N-acetyl-alpha-D-muramate + L-alanine + ATP = UDP-N-acetyl-alpha-D-muramoyl-L-alanine + ADP + phosphate + H(+) [RHEA:23372]
Member: UDP-N-acetylmuramoyl-tripeptide--D-alanyl-D-alanine ligase (EC 6.3.2.10). Genes: murF (EZJ44_02290, A0A4V2KR66)
  D-alanyl-D-alanine + UDP-N-acetyl-alpha-D-muramoyl-L-alanyl-gamma-D-glutamyl-meso-2,6-diaminopimelate + ATP = UDP-N-acetyl-alpha-D-muramoyl-L-alanyl-gamma-D-glutamyl-meso-2,6-diaminopimeloyl-D-alanyl-D-alanine + ADP + phosphate + H(+) [RHEA:28374]
Member: phospho-N-acetylmuramoyl-pentapeptide-transferase (EC 2.7.8.13). Genes: mraY (EZJ44_02295, A0A4Q9V0Z9)
  UDP-N-acetyl-alpha-D-muramoyl-L-alanyl-gamma-D-glutamyl-meso-2,6-diaminopimeloyl-D-alanyl-D-alanine + di-trans,octa-cis-undecaprenyl phosphate = di-trans,octa-cis-undecaprenyl diphospho-N-acetyl-alpha-D-muramoyl-L-alanyl-D-glutamyl-meso-2,6-diaminopimeloyl-D-alanyl-D-alanine + UMP [RHEA:28386]
Member: undecaprenyldiphospho-muramoylpentapeptide beta-N-acetylglucosaminyltransferase (EC 2.4.1.227). Genes: murG (EZJ44_02310, A0A4Q9V2T0)
  di-trans,octa-cis-undecaprenyl diphospho-N-acetyl-alpha-D-muramoyl-L-alanyl-D-glutamyl-meso-2,6-diaminopimeloyl-D-alanyl-D-alanine + UDP-N-acetyl-alpha-D-glucosamine = di-trans,octa-cis-undecaprenyl diphospho-[N-acetyl-alpha-D-glucosaminyl-(1->4)]-N-acetyl-alpha-D-muramoyl-L-alanyl-D-glutamyl-meso-2,6-diaminopimeloyl-D-alanyl-D-alanine + UDP + H(+) [RHEA:31227]
Other members. Genes: EZJ44_01000 (A0A4Q9V2A0), murE (EZJ44_02285, A0A4Q9V2H2)
